A KEGG organism pathway
Organism: Planococcus halocryophilus (Prokaryotes > Bacteria > Bacilli > Planococcus)
The steps and any description are KEGG's general ones. This genome's genes are matched to them by orthology.

[Reaction sequence 1]
(1) GDP-mannose => GDP-4-dehydro-6-deoxy-D-mannose. GDP-mannose <=> GDP-4-dehydro-6-deoxy-D-mannose + H2O (R00888, EC 4.2.1.47). Catalysed by GDPmannose 4,6-dehydratase: BBI08_08565.
(2) GDP-4-dehydro-6-deoxy-D-mannose => GDP-L-fucose. GDP-L-fucose + NADP+ <=> GDP-4-dehydro-6-deoxy-D-mannose + NADPH + H+ (R05692, EC 1.1.1.271). Catalysed by GDP-L-fucose synthase: BBI08_08570.

[Reaction sequence 2 (genes listed for only part of it)]
(1) D-Fructose 6-phosphate <=> D-Mannose 6-phosphate. D-Mannose 6-phosphate <=> D-Fructose 6-phosphate (R00772, EC 5.3.1.8). Catalysed by mannose-6-phosphate isomerase: BBI08_08535.
(2) D-Mannose 6-phosphate <=> D-Mannose 1-phosphate. Reaction R01818. No gene is listed for this step.
(3) D-Mannose 1-phosphate => GDP-mannose. GTP + D-Mannose 1-phosphate <=> Diphosphate + GDP-mannose (R00885, EC 2.7.7.13). Catalysed by mannose-1-phosphate guanylyltransferase: BBI08_08540.

[Further reactions]
D-Fructose => D-Fructose 6-phosphate. ATP + D-Fructose <=> ADP + D-Fructose 6-phosphate (R00760, EC 2.7.1.4). Catalysed by fructokinase: BBI08_10570.
D-Fructose 6-phosphate => D-Fructose 1,6-bisphosphate. ATP + D-Fructose 6-phosphate <=> ADP + D-Fructose 1,6-bisphosphate (R00756, EC 2.7.1.11). Catalysed by 6-phosphofructokinase 1: BBI08_02250.
D-Fructose 1,6-bisphosphate => D-Fructose 6-phosphate. D-Fructose 1,6-bisphosphate + H2O <=> D-Fructose 6-phosphate + Orthophosphate (R00762, EC 3.1.3.11). Catalysed by fructose-1,6-bisphosphatase II: BBI08_09310; fructose-1,6-bisphosphatase III: BBI08_03720.
D-Fructose 1,6-bisphosphate <=> D-Glyceraldehyde 3-phosphate. D-Fructose 1,6-bisphosphate <=> Glycerone phosphate + D-Glyceraldehyde 3-phosphate (R01068, EC 4.1.2.13). Catalysed by fructose-bisphosphate aldolase, class I: BBI08_16360; fructose-bisphosphate aldolase, class II: BBI08_09325.
D-Glyceraldehyde 3-phosphate <=> Glycerone phosphate (R01015, EC 5.3.1.1). Catalysed by triosephosphate isomerase (TIM): BBI08_01075.
D-Fructose 1-phosphate <=> Glycerone phosphate + D-Glyceraldehyde (R02568, EC 4.1.2.13). Catalysed by fructose-bisphosphate aldolase, class I: BBI08_16360; fructose-bisphosphate aldolase, class II: BBI08_09325.
D-Fructose 1-phosphate => D-Fructose 1,6-bisphosphate. ATP + D-Fructose 1-phosphate <=> ADP + D-Fructose 1,6-bisphosphate (R13203, EC 2.7.1.56). Catalysed by 1-phosphofructokinase: BBI08_04345.
D-Fructose => D-Fructose 1-phosphate. Protein N(pi)-phospho-L-histidine + D-Fructose <=> Protein histidine + D-Fructose 1-phosphate (R03232, EC 2.7.1.202). Catalysed by fructose PTS system EIIBC or EIIC component: BBI08_04340.
D-Allose 6-phosphate <=> D-Allulose 6-phosphate (R09030, EC 5.3.1.6). Catalysed by ribose 5-phosphate isomerase B: BBI08_09270.
D-Mannitol 1-phosphate <=> D-Fructose 6-phosphate. D-Mannitol 1-phosphate + NAD+ <=> D-Fructose 6-phosphate + NADH + H+ (R00758, EC 1.1.1.17). Catalysed by mannitol-1-phosphate 5-dehydrogenase: BBI08_12135.
Mannitol => D-Mannitol 1-phosphate. Protein N(pi)-phospho-L-histidine + Mannitol <=> Protein histidine + D-Mannitol 1-phosphate (R02704, EC 2.7.1.197). Catalysed by mannitol PTS system EIIA component: BBI08_04500; mannitol PTS system EIICBA or EIICB component: BBI08_04505, BBI08_12145.

Name of this pathway: Fructose and mannose metabolism - Planococcus halocryophilus
KEGG pathway phc00051
Class: Metabolism > Carbohydrate metabolism

[Modules complete in this genome]
GDP-L-Fuc biosynthesis, GDP-Man => GDP-L-Fuc (M01016)
